Organism: Aeromicrobium phoceense. Proteins placed by automatic annotation (unreviewed entries).

Sub-pathway: 2-amino-4-hydroxy-6-hydroxymethyl-7,8-dihydropteridine diphosphate from 7,8-dihydroneopterin triphosphate
Step 3 of 4: dihydroneopterin aldolase (EC 4.1.2.25). Genes: folB (H1W00_04965, A0A838XD23)
  7,8-dihydroneopterin = 6-hydroxymethyl-7,8-dihydropterin + glycolaldehyde [RHEA:10540]
Step 4 of 4: 2-amino-4-hydroxy-6-hydroxymethyldihydropteridine diphosphokinase (EC 2.7.6.3). Genes: folK (H1W00_04970, A0A838XLG7)
  6-hydroxymethyl-7,8-dihydropterin + ATP = (7,8-dihydropterin-6-yl)methyl diphosphate + AMP + H(+) [RHEA:11412]

Sub-pathway: 5,6,7,8-tetrahydrofolate from 7,8-dihydrofolate
Step 1 of 1: dihydrofolate reductase (EC 1.5.1.3). Genes: H1W00_09435 (A0A838XNZ0)
  (6S)-5,6,7,8-tetrahydrofolate + NADP(+) = 7,8-dihydrofolate + NADPH + H(+) [RHEA:15009]

Not placed at a step:
Other members. Genes: folP (H1W00_05540, A0A838XH17)

Pathway: tetrahydrofolate biosynthesis (cofactor biosynthesis) in Aeromicrobium phoceense.
